AGORA2 Robinsoniella peoriensis WT: Tryptophan metabolism
Organism: Robinsoniella peoriensis WT
8 reactions and 8 genes.

1. anthranilate synthase, EC 4.1.3.27
   chorismate + L-glutamine -> anthranilate + L-glutamate + H+ + Pyruvate  (cytosol)
   Genes: QR40_RS24705 and QR40_RS24700

2. anthranilate phosphoribosyltransferase, EC 2.4.2.18
   anthranilate + 5-Phospho-alpha-D-ribose 1-diphosphate -> Diphosphate + N-(5-Phospho-D-ribosyl)anthranilate  (cytosol)
   Genes: QR40_RS24710

3. phosphoribosylanthranilate isomerase, EC 5.3.1.24
   N-(5-Phospho-D-ribosyl)anthranilate <-> 1-(2-Carboxyphenylamino)-1-deoxy-D-ribulose 5-phosphate  (cytosol)
   Genes: QR40_RS24720

4. indole-3-glycerol-phosphate synthase, EC 4.1.1.48
   1-(2-Carboxyphenylamino)-1-deoxy-D-ribulose 5-phosphate + H+ -> C-(3-Indolyl)-glycerol 3-phosphate + CO2 + H2O  (cytosol)
   Genes: QR40_RS24715

5. tryptophan synthase (indoleglycerol phosphate), EC 4.2.1.20
   C-(3-Indolyl)-glycerol 3-phosphate + L-serine -> Glyceraldehyde 3-phosphate + H2O + L-tryptophan  (cytosol)
   Genes: QR40_RS24725 and (QR40_RS07820 or QR40_RS24730)

6. (1S,2R)-1-C-(indol-3-yl)glycerol 3-phosphate, EC 4.2.1.20
   C-(3-Indolyl)-glycerol 3-phosphate <-> Glyceraldehyde 3-phosphate + Indole  (cytosol)
   Genes: (QR40_RS24730 or QR40_RS07820) and QR40_RS24725

7. tryptophan synthase (indole), EC 4.2.1.122, 4.2.1.20
   Indole + L-serine -> H2O + L-tryptophan  (cytosol)
   Genes: QR40_RS24725 and (QR40_RS24730 or QR40_RS07820)

8. anthranilate synthase 2, EC 4.1.3.27
   chorismate + Ammonium -> anthranilate + H2O + H+ + Pyruvate  (cytosol)
   Genes: QR40_RS24700 and QR40_RS24705